Organism: Physcomitrium patens
Source: MapMan bin assignment (PLAZA 5.0)

Protein (1):
LOC112275101

Protein (1):
LOC112292331

Deubiquitinase (3):
- LOC112284607 (ubiquitin C-terminal hydrolase 12)
- LOC112288942 (ubiquitin C-terminal hydrolase 12)
- LOC112292428 (ubiquitin C-terminal hydrolase 13)

Factor (1):
LOC112280405

MapMan bin: DNA damage response > nucleotide excision repair (NER) > transcription-coupled nucleotide excision repair (TC-NER)
Identifier: 14.6.2
Parent bin: DNA damage response > nucleotide excision repair (NER)
Child terms with annotated genes: DNA damage response > nucleotide excision repair (NER) > transcription-coupled nucleotide excision repair (TC-NER) > DNA repair protein (CSA) (1); DNA damage response > nucleotide excision repair (NER) > transcription-coupled nucleotide excision repair (TC-NER) > DNA repair protein (CSB/ERCC6) (1); DNA damage response > nucleotide excision repair (NER) > transcription-coupled nucleotide excision repair (TC-NER) > deubiquitinase (UBP12-13) (3); DNA damage response > nucleotide excision repair (NER) > transcription-coupled nucleotide excision repair (TC-NER) > DNA repair factor (UVSSA) (1)
